# Cytokine-cytokine receptor interaction - Micropterus salmoides (largemouth bass)
KEGG pathway msam04060
Organism: Micropterus salmoides (largemouth bass) (Eukaryotes > Animals > Fishes > other Teleostei)
Derived from the reference map by orthology, which does not show that the pathway is active here.
Class: Environmental Information Processing > Signaling molecules and interaction

Cytokines are soluble extracellular proteins or glycoproteins that are crucial intercellular regulators and mobilizers of cells engaged in innate as well as adaptive inflammatory host defenses, cell growth, differentiation, cell death, angiogenesis, and development and repair processes aimed at the restoration of homeostasis. Cytokines are released by various cells in the body, usually in response to an activating stimulus, and they induce responses through binding to specific receptors on the cell surface of target cells. Cytokines can be grouped by structure into different families and their receptors can likewise be grouped.

## Interactions and regulation (reference wiring, genes placed by orthology)
Key: -> activation, -| inhibition, => induced expression, =| repressed expression, --- binding, -+- dissociation, ..> indirect effect, -/- lost interaction, ... state change.
119903250 [IL6] -> the complex of il12rb2l group (il12rb2l, il6st, 119891872 [IL6ST], 119910425 [IL6ST]) + il6r
tnfa/119897144 [TNF] -> tnfrsf1a; tnfrsf1b
ccl25b/ccl25a -> ccr9a/119911914 [CCR9]; ackr4a/ackr4b
119911870 [CCL3] -> 119897901 [CCR5]/119912931 [CCR5]
119894132 [CCL4]/119894277 [CCL4]/119894313 [CCL4] -> 119897901 [CCR5]/119912931 [CCR5]
cxcl19 group (cxcl19, 119887768 [IL8], 119899104 [IL8], 119899106 [IL8], 119912333 [IL8]) -> 119896417 [CXCR2] group (119896417 [CXCR2], 119903646 [CXCR2], 119903849 [CXCR2], 119904387 [CXCR2])
il11a -> the complex of il11ra + il12rb2l group
il12a group (il12a, il12ba, il12bb, 119902142 [IL12A], 119882122 [IL12B], 119888093 [IL12B], 119892504 [IL12B]) -> the complex of il23r/il12rb2 + il12rb1
119899450 [TNFSF14] -> 119905744 [TNFRSF14] group (119905744 [TNFRSF14], 119905745 [TNFRSF14], 119905746 [TNFRSF14], 119905747 [TNFRSF14], 119906018 [TNFRSF14]); 119897866 [TNFRSF6B]/119907944 [TNFRSF6B]
cd40lg/faslg -> 119897866 [TNFRSF6B]/119907944 [TNFRSF6B]; 119904788 [TNFRSF6]/119917367 [TNFRSF6]
tgfb1a is linked to the complex of tgfbr1b + tgfbr2b/tgfbr2l/119907257 [TGFBR2] (relation type not given)
tgfb5/tgfb2 is linked to the complex of tgfbr1b + tgfbr2b/tgfbr2l/119907257 [TGFBR2] (relation type not given)
tgfb3/119909133 [TGFB3] is linked to the complex of tgfbr1b + tgfbr2b/tgfbr2l/119907257 [TGFBR2] and the complex of acvrl1 + tgfbr2b/tgfbr2l/119907257 [TGFBR2] (relation type not given)
119902237 [GDF15] is linked to tgfbr2b/tgfbr2l/119907257 [TGFBR2] (relation type not given)
bmp16 group (bmp16, admp, bmp2b, 119916133 [BMP2]) -> the complex of 119911452 [BMPR1A] + acvr2aa/acvr2ab; the complex of 119911452 [BMPR1A] + 119897268 [ACVR2B]/119901828 [ACVR2B]; the complex of 119911452 [BMPR1A] + bmpr2b/119903610 [BMPR2]; the complex of acvr2aa/acvr2ab + bmpr1ba/bmpr1bb; the complex of bmpr1ba/bmpr1bb + 119897268 [ACVR2B]/119901828 [ACVR2B]; the complex of bmpr2b/119903610 [BMPR2] + bmpr1ba/bmpr1bb
bmp4 -> the complex of 119911452 [BMPR1A] + acvr2aa/acvr2ab; the complex of 119911452 [BMPR1A] + 119897268 [ACVR2B]/119901828 [ACVR2B]; the complex of 119911452 [BMPR1A] + bmpr2b/119903610 [BMPR2]; the complex of acvr2aa/acvr2ab + bmpr1ba/bmpr1bb; the complex of bmpr1ba/bmpr1bb + 119897268 [ACVR2B]/119901828 [ACVR2B]; the complex of bmpr2b/119903610 [BMPR2] + bmpr1ba/bmpr1bb
gdf5 -> the complex of 119911452 [BMPR1A] + acvr2aa/acvr2ab; the complex of 119911452 [BMPR1A] + 119897268 [ACVR2B]/119901828 [ACVR2B]; the complex of 119911452 [BMPR1A] + bmpr2b/119903610 [BMPR2]; the complex of acvr2aa/acvr2ab + bmpr1ba/bmpr1bb; the complex of bmpr1ba/bmpr1bb + 119897268 [ACVR2B]/119901828 [ACVR2B]; the complex of bmpr2b/119903610 [BMPR2] + bmpr1ba/bmpr1bb
gdf6a/gdf6b -> the complex of 119911452 [BMPR1A] + acvr2aa/acvr2ab; the complex of 119911452 [BMPR1A] + 119897268 [ACVR2B]/119901828 [ACVR2B]; the complex of 119911452 [BMPR1A] + bmpr2b/119903610 [BMPR2]; the complex of acvr2aa/acvr2ab + bmpr1ba/bmpr1bb; the complex of bmpr1ba/bmpr1bb + 119897268 [ACVR2B]/119901828 [ACVR2B]; the complex of bmpr2b/119903610 [BMPR2] + bmpr1ba/bmpr1bb
ccl44 -> ccr8.2/si:cabz01093077.1/119902549 [CCR4]
119916870 [CXCL9] -> cxcr3.2 group (cxcr3.2, 119897352 [CXCR3], 119897353 [CXCR3], 119898181 [CXCR3])
il15l/119898874 [IL15] -> the complex of il15ra + 119894956 [IL2RG] + il2rb/119898625 [IL2RB]
il21 -> the complex of il21r.1/119915539 [IL21R] + 119894956 [IL2RG]
ebi3/119894902 [IL27] -> il12rb2l group
119891963 [TNFSF15] -> 119897866 [TNFRSF6B]/119907944 [TNFRSF6B]; si:ch211-112c15.8
119910909 [TNFSF10]/119912960 [TNFSF10] -> hdr/tnfrsfa/119918688 [TNFRSF10A_B]
gdf2 is linked to the complex of acvrl1 + acvr2aa/acvr2ab and the complex of acvrl1 + bmpr2b/119903610 [BMPR2] (relation type not given)
119891270 [BMP10]/119896309 [BMP10]/119914107 [BMP10] is linked to the complex of acvrl1 + acvr2aa/acvr2ab and the complex of acvrl1 + bmpr2b/119903610 [BMPR2] (relation type not given)
inha is linked to acvr2aa/acvr2ab and 119897268 [ACVR2B]/119901828 [ACVR2B] (relation type not given)
bmp3 is linked to 119897268 [ACVR2B]/119901828 [ACVR2B] (relation type not given)
bmp15/119913317 [BMP15]/119918936 [BMP15] -> the complex of bmpr2b/119903610 [BMPR2] + bmpr1ba/bmpr1bb
119892024 [CXCL13] -> cxcr3.2 group; 119882892 [CXCR5]
cxcl12b/cxcl12a/119911155 [CXCL12] -> 119902454 [CXCR4]/119903907 [CXCR4]; ackr3a/ackr3b
clcf1 -> the complex of cntfr + lifra/119914838 [LIFR] + il12rb2l group
eda -> edar
ngfb/ngfa -> ngfra/nradd/ngfrb
gdf10a/119916375 [GDF10] is linked to the complex of acvr1ba/119885701 [ACVR1B] + acvr2aa/acvr2ab (relation type not given)
gdf11 is linked to the complex of tgfbr1b + acvr2aa/acvr2ab, the complex of tgfbr1b + 119897268 [ACVR2B]/119901828 [ACVR2B], the complex of acvr1ba/119885701 [ACVR1B] + acvr2aa/acvr2ab and the complex of acvr1ba/119885701 [ACVR1B] + 119897268 [ACVR2B]/119901828 [ACVR2B] (relation type not given)
il17a/f2 -> the complex of il17ra1a/119887137 [IL17RA] + il17rc/wu:fl23c11
tnfsf12 -> si:rp71-1c10.7
inhbaa/inhbab is linked to the complex of acvr1ba/119885701 [ACVR1B] + acvr2aa/acvr2ab and the complex of acvr1ba/119885701 [ACVR1B] + 119897268 [ACVR2B]/119901828 [ACVR2B] (relation type not given)
inhbb/119885930 [INHBB]/119909065 [INHBB] is linked to the complex of acvr1ba/119885701 [ACVR1B] + acvr2aa/acvr2ab, the complex of acvr1ba/119885701 [ACVR1B] + 119897268 [ACVR2B]/119901828 [ACVR2B], the complex of 119904031 [ACVR1C] + acvr2aa/acvr2ab and the complex of 119904031 [ACVR1C] + 119897268 [ACVR2B]/119901828 [ACVR2B] (relation type not given)
119884986 [GDF3]/119904413 [GDF3] is linked to the complex of acvr1ba/119885701 [ACVR1B] + acvr2aa/acvr2ab, the complex of acvr1ba/119885701 [ACVR1B] + 119897268 [ACVR2B]/119901828 [ACVR2B], the complex of 119904031 [ACVR1C] + acvr2aa/acvr2ab and the complex of 119904031 [ACVR1C] + 119897268 [ACVR2B]/119901828 [ACVR2B] (relation type not given)
spaw/119887503 [NODAL]/119914826 [NODAL] is linked to the complex of acvr1ba/119885701 [ACVR1B] + acvr2aa/acvr2ab, the complex of acvr1ba/119885701 [ACVR1B] + 119897268 [ACVR2B]/119901828 [ACVR2B], the complex of 119904031 [ACVR1C] + acvr2aa/acvr2ab and the complex of 119904031 [ACVR1C] + 119897268 [ACVR2B]/119901828 [ACVR2B] (relation type not given)
mstna/mstnb -> the complex of tgfbr1b + 119897268 [ACVR2B]/119901828 [ACVR2B]; the complex of acvr1ba/119885701 [ACVR1B] + 119897268 [ACVR2B]/119901828 [ACVR2B]
bmp5 -> the complex of acvr2aa/acvr2ab + acvr1l/119904033 [ACVR1]; the complex of acvr1l/119904033 [ACVR1] + 119897268 [ACVR2B]/119901828 [ACVR2B]; the complex of bmpr2b/119903610 [BMPR2] + acvr1l/119904033 [ACVR1]; the complex of 119911452 [BMPR1A] + acvr2aa/acvr2ab; the complex of 119911452 [BMPR1A] + 119897268 [ACVR2B]/119901828 [ACVR2B]; the complex of 119911452 [BMPR1A] + bmpr2b/119903610 [BMPR2]; the complex of bmpr1ba/bmpr1bb + acvr2aa/acvr2ab; the complex of bmpr1ba/bmpr1bb + 119897268 [ACVR2B]/119901828 [ACVR2B]; the complex of bmpr2b/119903610 [BMPR2] + bmpr1ba/bmpr1bb
bmp6 -> the complex of acvr2aa/acvr2ab + acvr1l/119904033 [ACVR1]; the complex of acvr1l/119904033 [ACVR1] + 119897268 [ACVR2B]/119901828 [ACVR2B]; the complex of bmpr2b/119903610 [BMPR2] + acvr1l/119904033 [ACVR1]; the complex of 119911452 [BMPR1A] + acvr2aa/acvr2ab; the complex of 119911452 [BMPR1A] + 119897268 [ACVR2B]/119901828 [ACVR2B]; the complex of 119911452 [BMPR1A] + bmpr2b/119903610 [BMPR2]; the complex of bmpr1ba/bmpr1bb + acvr2aa/acvr2ab; the complex of bmpr1ba/bmpr1bb + 119897268 [ACVR2B]/119901828 [ACVR2B]; the complex of bmpr2b/119903610 [BMPR2] + bmpr1ba/bmpr1bb
bmp7b/119885515 [BMP7] -> the complex of acvr2aa/acvr2ab + acvr1l/119904033 [ACVR1]; the complex of acvr1l/119904033 [ACVR1] + 119897268 [ACVR2B]/119901828 [ACVR2B]; the complex of bmpr2b/119903610 [BMPR2] + acvr1l/119904033 [ACVR1]; the complex of 119911452 [BMPR1A] + acvr2aa/acvr2ab; the complex of 119911452 [BMPR1A] + 119897268 [ACVR2B]/119901828 [ACVR2B]; the complex of 119911452 [BMPR1A] + bmpr2b/119903610 [BMPR2]; the complex of bmpr1ba/bmpr1bb + acvr2aa/acvr2ab; the complex of bmpr1ba/bmpr1bb + 119897268 [ACVR2B]/119901828 [ACVR2B]; the complex of bmpr2b/119903610 [BMPR2] + bmpr1ba/bmpr1bb
bmp8a -> the complex of acvr2aa/acvr2ab + acvr1l/119904033 [ACVR1]; the complex of acvr1l/119904033 [ACVR1] + 119897268 [ACVR2B]/119901828 [ACVR2B]; the complex of bmpr2b/119903610 [BMPR2] + acvr1l/119904033 [ACVR1]; the complex of 119911452 [BMPR1A] + acvr2aa/acvr2ab; the complex of 119911452 [BMPR1A] + 119897268 [ACVR2B]/119901828 [ACVR2B]; the complex of 119911452 [BMPR1A] + bmpr2b/119903610 [BMPR2]; the complex of bmpr1ba/bmpr1bb + acvr2aa/acvr2ab; the complex of bmpr1ba/bmpr1bb + 119897268 [ACVR2B]/119901828 [ACVR2B]; the complex of bmpr2b/119903610 [BMPR2] + bmpr1ba/bmpr1bb
il10 -> the complex of 119903520 [IL10RB]/119903523 [IL10RB] + il10ra
il17a/f1/il17a/f3 -> the complex of il17ra1a/119887137 [IL17RA] + il17rc/wu:fl23c11
il17c/119890596 [IL17C] -> il17re
gdf9 is linked to the complex of acvr1ba/119885701 [ACVR1B] + bmpr2b/119903610 [BMPR2] (relation type not given)
ccl20l group (ccl20l, ccl20a.3, ccl20b, 119883985 [CCL20], 119884429 [CCL20], 119887126 [CCL20]) -> ccr6a/ccr6b
epoa -> epor
smtla/gh1/119911183 [GH] -> ghra/119900150 [GHR]/119915103 [GHR]
119882467 [PRL] group (119882467 [PRL], 119882495 [PRL], 119882507 [PRL], 119884889 [PRL], 119918320 [PRL]) -> prlra
thpo -> mpl/119900058 [TPOR]
il20 -> the complex of ifnlr1/il20ra + il20rb; il20rb
il22 -> 119903520 [IL10RB]/119903523 [IL10RB]
il16/si:dkey-92i15.4 -> 119897409 [CD4]
tnfsf13b -> 119887085 [TNFRSF13B]/119916580 [TNFRSF13B]
amh is linked to acvr1l/119904033 [ACVR1] and 119911452 [BMPR1A] (relation type not given)
119896618 [CSF3] -> csf3r/119918788 [CSF3R]
lepb/119883767 [LEP] -> lepr
il34 -> csf1rb/119888609 [CSF1R]/119918589 [CSF1R]

## Genes
119882122: interleukin 12B [K05425]
il16 (119882270): pro-interleukin-16 isoform X1 [K22628]
smtla (119882337): somatolactin alpha [K05438]
119882467: prolactin [K05439]
119882495: prolactin [K05439]
119882507: prolactin [K05439]
119882583: interleukin 1 receptor accessory protein [K04723]
il10ra (119882604): interleukin-10 receptor subunit alpha [K05134]
tgfb1a (119882881): transforming growth factor, beta 1a [K13375]
119882892: C-X-C chemokine receptor type 5 [K04190]
epor (119882943): erythropoietin receptor [K05079]
tnfrsf19 (119883096): tumor necrosis factor receptor superfamily member 19 [K05155]
bmp16 (119883176): bone morphogenetic protein 16 [K21283]
il12a (119883275): interleukin-12 subunit alpha [K05406]
il15l (119883369): interleukin 15, like isoform X1 [K05433]
relt (119883447): tumor necrosis factor receptor superfamily member 19L [K05156]
119883767: leptin [K05424]
119883985: C-C motif chemokine 20 [K14625]
119884429: C-C motif chemokine 20 [K14625]
119884889: prolactin [K05439]
119884986: growth differentiation factor 3 [K22672]
119884992: interferon alpha [K05414]
119884993: interferon alpha [K05414]
119884994: interferon alpha [K05414]
il2rb (119885295): interleukin-2 receptor subunit beta [K05069]
il20 (119885479): interleukin 19 like [K22667]
csf2rb (119885508): cytokine receptor common subunit beta [K04738]
119885515: bone morphogenetic protein 7 [K16621]
si:ch73-361p23.3 (119885672): tumor necrosis factor receptor superfamily member 4 [K05142]
tnfrsf1b (119885694): tumor necrosis factor receptor superfamily member 1B isoform X1 [K05141]
119885701: activin receptor type-1B-like [K13567; EC 2.7.11.30]
il10 (119885912): interleukin-10 [K05443]
119885930: inhibin beta B chain [K22687]
gdf5 (119886677): growth/differentiation factor 5 [K04664]
il17rc (119886691): uncharacterized protein il17rc isoform X1 [K05166]
gdf11 (119886881): growth/differentiation factor 11 isoform X1 [K22679]
ngfb (119886942): nerve growth factor [K02582]
119887085: tumor necrosis factor receptor superfamily member 13B [K05150]
119887126: C-C motif chemokine 20 [K14625]
119887137: interleukin 17 receptor A [K05164]
119887503: nodal [K04666]
119887768: interleukin 8 [K10030]
gdf9 (119887928): LOW QUALITY PROTEIN: growth/differentiation factor 9 [K22673]
119888093: interleukin 12B [K05425]
il12ba (119888129): interleukin 12Ba isoform X1 [K05425]
clcf1 (119888180): LOW QUALITY PROTEIN: uncharacterized protein clcf1 [K05421]
il12rb2l (119888331): interleukin 12 receptor, beta 2a, like [K05060]
eda (119888383): ectodysplasin-A isoform X1 [K05480]
119888421: tumor necrosis factor receptor superfamily member 19 [K05155]
cd40lg (119888531): CD40 ligand [K04389]
119888609: LOW QUALITY PROTEIN: macrophage colony-stimulating factor 1 receptor 1-like [K05090; EC 2.7.10.1]
il21 (119888863): interleukin-21 [K05434]
cxcl14 (119888864): C-X-C motif chemokine 14 [K10033]
tgfb5 (119889077): transforming growth factor beta-2 proprotein [K13376]
rell2 (119889120): RELT-like protein 2 isoform X1 [K26541]
119890596: interleukin 17C [K05491]
il17a/f1 (119890614): interleukin 17a/f1 [K05494]
il17a/f2 (119890680): interleukin 17a/f2 [K05489]
119890718: interleukin 4 receptor [K05071]
119890844: interleukin 18 receptor 1 [K05173]
119890845: interleukin 18 receptor accessory protein [K05174]
lifra (119891157): LIF receptor subunit alpha a [K05058]
119891270: bone morphogenetic protein 10 [K22670]
bmpr1ba (119891347): bone morphogenetic protein receptor type-1B [K13578; EC 2.7.11.30]
119891872: interleukin 6 signal transducer [K05060]
spaw (119891900): southpaw [K04666]
119891963: tumor necrosis factor ligand superfamily member 15 [K05478]
bmp3 (119892005): bone morphogenetic protein 3 [K05496]
119892024: C-X-C motif chemokine 13 [K10032]
hdr (119892131): hematopoietic death receptor isoform X1 [K04722]
ghra (119892481): growth hormone receptor a [K05080]
119892504: interleukin 12B [K05425]
ccl27a (119892518): C-C motif chemokine 27a [K05513]
ngfra (119893437): tumor necrosis factor receptor superfamily member 16 [K02583]
il17c (119893507): interleukin-17C [K05491]
il34 (119893526): interleukin-34 [K22633]
119894132: C-C motif chemokine 4 [K12964]
119894277: C-C motif chemokine 4 [K12964]
119894313: C-C motif chemokine 4 [K12964]
119894902: interleukin 27 subunit alpha [K22629]
119894956: interleukin 2 receptor gamma [K05070]
csf1rb (119895082): macrophage colony-stimulating factor 1 receptor 2 [K05090; EC 2.7.10.1]
il12bb (119895157): interleukin-12 subunit beta [K05425]
il22 (119895880): interleukin-22 [K05445]
il13ra2 (119895930): interleukin-13 receptor subunit alpha-2 isoform X1 [K05077]
gh1 (119896148): somatotropin [K05438]
119896309: bone morphogenetic protein 10 [K22670]
119896417: C-X-C chemokine receptor type 1-like isoform X1 [K05050]
119896618: granulocyte colony-stimulating factor [K05423]
tgfb2 (119896887): transforming growth factor beta-2 proprotein [K13376]
inhbaa (119897052): inhibin subunit beta Aa [K04667]
il21r.1 (119897116): interleukin 21 receptor, tandem duplicate 1 isoform X1 [K05075]
119897144: tumor necrosis factor superfamily, member 2 [K03156]
ifnlr1 (119897253): interferon lambda receptor 1 isoform X1 [K05136]
119897268: activin receptor type-2B-like isoform X1 [K13596; EC 2.7.11.30]
csf3r (119897290): granulocyte colony-stimulating factor receptor [K05061]
cxcr3.2 (119897350): C-X-C chemokine receptor type 3-2 [K04188]
119897352: LOW QUALITY PROTEIN: C-X-C chemokine receptor type 3-like [K04188]
119897353: C-X-C chemokine receptor type 3-like isoform X1 [K04188]
119897409: T-cell surface glycoprotein CD4 [K06454]
119897434: tumor necrosis factor receptor superfamily member 5 [K03160]
tnfrsf1a (119897443): tumor necrosis factor receptor superfamily member 1A isoform X1 [K03158]
cd27 (119897444): tumor necrosis factor receptor superfamily member 6 [K05144]
il11a (119897475): uncharacterized protein il11a [K05417]
si:dkey-92i15.4 (119897606): uncharacterized protein si:dkey-92i15.4 [K22628]
il6r (119897611): interleukin-6 receptor subunit alpha [K05055]
nradd (119897709): tumor necrosis factor receptor superfamily member 16 [K02583]
119897866: tumor necrosis factor receptor superfamily member 6B [K05143]
119897868: tumor necrosis factor receptor superfamily member 11B [K05148]
ccr8.2 (119897898): C-C chemokine receptor type 5 [K04179]
si:cabz01093077.1 (119897899): C-C chemokine receptor type 2 [K04179]
119897901: C-C chemokine receptor type 5-like [K04180]
gdf6a (119898009): growth/differentiation factor 6-A [K20012]
tgfbr2b (119898112): TGF-beta receptor type-2 [K04388; EC 2.7.11.30]
119898181: C-X-C chemokine receptor type 3-like [K04188]
119898250: interferon gamma receptor 1 [K05132]
119898260: interferon gamma receptor 1 [K05132]
119898467: tumor necrosis factor receptor superfamily member 11A [K05147]
119898625: interleukin 2 receptor beta [K05069]
119898874: interleukin 15 [K05433]
119899104: interleukin 8 [K10030]
119899106: interleukin 8 [K10030]
cxcl12b (119899424): chemokine (C-X-C motif) ligand 12b (stromal cell-derived factor 1) [K10031]
119899450: tumor necrosis factor ligand superfamily member 14 [K05477]
ccr7 (119899781): C-C chemokine receptor type 7 [K04182]
119900058: thrombopoietin receptor [K05082]
119900150: growth hormone receptor [K05080]
mpl (119900382): thrombopoietin receptor isoform X1 [K05082]
lepr (119900412): leptin receptor [K05062]
il12rb1 (119900530): interleukin-12 receptor subunit beta-1 [K05063]
mstna (119900535): myostatin a [K05497]
119900611: interleukin 23 receptor [K05065]
ccl25b (119900738): C-C motif chemokine 25b [K13072]
ccl44 (119900743): chemokine (C-C motif) ligand 44 [K21083]
119900804: chemokine XC receptor 1-like [K04193]
amh (119900870): muellerian-inhibiting factor [K04665]
il23r (119900964): interleukin-23 receptor isoform X1 [K05064]
il12rb2 (119900965): interleukin-12 receptor subunit beta-2 [K05064]
faslg (119901000): tumor necrosis factor ligand superfamily member 6 [K04389]
bmpr2b (119901066): bone morphogenetic protein receptor type-2 [K04671; EC 2.7.11.30]
119901828: activin receptor type-2B-like [K13596; EC 2.7.11.30]
ccl25a (119901851): C-C motif chemokine 20 [K13072]
ackr4a (119901888): atypical chemokine receptor 4 [K04186]
119901924: chemokine XC receptor 1-like [K04193]
119901925: chemokine XC receptor 1-like [K04193]
xcr1b.1 (119901926): chemokine XC receptor 1 [K04193]
thpo (119902099): thrombopoietin isoform X1 [K06854]
119902142: interleukin 12A [K05406]
ccl20l (119902196): C-C motif chemokine 26 isoform X1 [K14625]
119902237: growth differentiation factor 15 [K05504]
119902454: C-X-C chemokine receptor type 4-like [K04189]
119902549: C-C chemokine receptor type 3-like isoform X1 [K04179]
il20rb (119902635): cytokine receptor family member B16 [K05137]
inhbab (119902753): inhibin subunit beta Ab [K04667]
ccr9a (119902769): C-C chemokine receptor type 9a [K04184]
ccl20a.3 (119902881): C-C motif chemokine 20a.3 [K14625]
admp (119903030): bone morphogenetic protein 2 [K21283]
119903250: interleukin 6 [K05405]
mstnb (119903412): growth/differentiation factor 8 [K05497]
inhbb (119903469): inhibin beta B chain [K22687]
119903520: interleukin 10 receptor beta [K05135]
119903523: interleukin 10 receptor beta [K05135]
119903610: bone morphogenetic protein receptor type-2-like [K04671; EC 2.7.11.30]
119903646: C-X-C chemokine receptor type 1-like [K05050]
acvr2aa (119903741): activin receptor type-2A [K04670; EC 2.7.11.30]
tgfbr2l (119903766): TGF-beta receptor type-2 isoform X1 [K04388; EC 2.7.11.30]
119903849: C-X-C chemokine receptor type 1-like isoform X1 [K05050]
119903907: C-X-C chemokine receptor type 4-like [K04189]
edar (119903949): tumor necrosis factor receptor superfamily member EDAR [K05162]
119904031: activin receptor type-1C [K13568; EC 2.7.11.30]
119904033: activin receptor type-1-like [K04675; EC 2.7.11.30]
ackr3a (119904177): atypical chemokine receptor 3a [K04304]
tnfsf13b (119904227): tumor necrosis factor ligand superfamily member 13B isoform X1 [K05476]
119904387: LOW QUALITY PROTEIN: C-X-C chemokine receptor type 2-like [K05050]
119904413: growth differentiation factor 3 [K22672]
inha (119904443): inhibin alpha chain [K05500]
119904450: interleukin 1 receptor type II [K04387]
119904452: interleukin 1 receptor-like 2 [K05172]
119904454: interleukin 1 receptor-like 2 [K05172]
119904455: interleukin 1 receptor type I [K04386]
il1rl1 (119904457): interleukin-1 receptor-like 1 [K05171]
il17d (119904478): interleukin-17D [K05492]
119904788: tumor necrosis factor receptor superfamily member 6 [K04390]
cd40 (119905141): tumor necrosis factor receptor superfamily member 5 isoform X1 [K03160]
119905232: tumor necrosis factor receptor superfamily member 9 [K05146]
acvr2ab (119905275): activin receptor type-2A [K04670; EC 2.7.11.30]
bmp7b (119905306): bone morphogenetic protein 7b isoform X1 [K16621]
acvr1ba (119905633): activin A receptor type 1Ba [K13567; EC 2.7.11.30]
119905705: interleukin 17 receptor B [K05165]
119905744: tumor necrosis factor receptor superfamily member 14 [K05152]
119905745: tumor necrosis factor receptor superfamily member 14 [K05152]
119905746: tumor necrosis factor receptor superfamily member 14 [K05152]
119905747: tumor necrosis factor receptor superfamily member 14 [K05152]
tgfbr1b (119905834): TGF-beta receptor type-1b [K04674; EC 2.7.11.30]
acvrl1 (119906008): serine/threonine-protein kinase receptor R3 [K13594; EC 2.7.11.30]
119906018: tumor necrosis factor receptor superfamily member 14 [K05152]
il17re (119906075): interleukin 17 receptor E [K05168]
wu:fl23c11 (119906143): uncharacterized protein wu:fl23c11 [K05166]
ngfa (119906156): neurotrophin-7 [K02582]
si:ch211-112c15.8 (119906171): tumor necrosis factor receptor superfamily member 1A [K05160]
tnfa (119906688): tumor necrosis factor a (TNF superfamily, member 2) [K03156]
gdf6b (119906712): growth/differentiation factor 6-B [K20012]
bmp8a (119906838): bone morphogenetic protein 8A [K16622]
119907257: TGF-beta receptor type-2-like [K04388; EC 2.7.11.30]
119907944: tumor necrosis factor receptor superfamily member 6B [K05143]
bmp6 (119907990): bone morphogenetic protein 6 [K16620]
bmp2b (119908523): bone morphogenetic protein 2b [K21283]
tnfrsf11a (119908529): tumor necrosis factor receptor superfamily member 11A [K05147]
tnfrsf21 (119908939): tumor necrosis factor receptor superfamily member 21 [K05157]
119909065: inhibin beta B chain [K22687]
119909133: transforming growth factor beta-3 [K13377]
il20ra (119909155): interleukin-20 receptor subunit alpha [K05136]
il17a/f3 (119909268): interleukin 17a/f3 [K05494]
ackr3b (119909281): atypical chemokine receptor 3b [K04304]
ccr6a (119909408): C-C chemokine receptor type 6a isoform X1 [K04181]
119909596: interleukin 31 receptor subunit alpha [K22630]
ccr6b (119909826): C-C chemokine receptor type 6 [K04181]
bmp4 (119910406): bone morphogenetic protein 4 [K04662]
119910425: interleukin 6 signal transducer [K05060]
ackr4b (119910587): atypical chemokine receptor 4b [K04186]
ebi3 (119910592): interleukin-27 subunit beta [K24476]
acvr1l (119910627): activin receptor type-1 [K04675; EC 2.7.11.30]
tgfb3 (119910740): transforming growth factor beta-3 proprotein [K13377]
119910909: tumor necrosis factor ligand superfamily member 10 [K04721]
119911155: C-X-C motif chemokine 12 [K10031]
119911183: growth hormone [K05438]
cxcl19 (119911295): C-X-C motif chemokine 19 [K10030]
119911452: bone morphogenetic protein receptor type-1A-like isoform X1 [K04673; EC 2.7.11.30]
epoa (119911521): erythropoietin isoform X1 [K05437]
tnfsf12 (119911735): tumor necrosis factor ligand superfamily member 12 [K05474]
119911870: C-C motif chemokine 3 [K05408]
119911914: C-C chemokine receptor type 9-like [K04184]
119912333: interleukin 8 [K10030]
119912404: interleukin 13 receptor alpha-1 [K05076]
ccl20b (119912547): C-C motif chemokine 20b [K14625]
bmp15 (119912587): LOW QUALITY PROTEIN: bone morphogenetic protein 15 [K05498]
119912931: C-C chemokine receptor type 1-like isoform X1 [K04180]
119912960: tumor necrosis factor ligand superfamily member 10 [K04721]
rell1 (119913270): RELT-like protein 1 [K26541]
119913317: bone morphogenetic protein 15 [K05498]
prlra (119914032): prolactin receptor a [K05081]
119914107: bone morphogenetic protein 10 [K22670]
tnfrsfa (119914185): tumor necrosis factor receptor superfamily, member a isoform X1 [K04722]
bmpr1bb (119914293): bone morphogenetic protein receptor, type IBb isoform X1 [K13578; EC 2.7.11.30]
cntfr (119914509): ciliary neurotrophic factor receptor subunit alpha [K05059]
il11ra (119914787): interleukin-11 receptor subunit alpha [K05056]
119914826: nodal [K04666]
119914838: leukemia inhibitory factor receptor [K05058]
119914859: interleukin 7 receptor [K05072]
119914860: interleukin 7 receptor [K05072]
119915103: growth hormone receptor [K05080]
il6st (119915140): interleukin-6 receptor subunit beta isoform X1 [K05060]
119915539: interleukin 21 receptor [K05075]
ccr10 (119915945): C-C chemokine receptor type 10 [K04182]
119916133: bone morphogenetic protein 2 [K21283]
119916205: interferon alpha [K05414]
119916217: interferon alpha [K05414]
119916225: interferon alpha [K05414]
ngfrb (119916226): nerve growth factor receptor b [K02583]
119916231: interferon alpha [K05414]
si:rp71-1c10.7 (119916279): tumor necrosis factor receptor superfamily member 12A [K05149]
gdf2 (119916280): growth/differentiation factor 2 [K05503]
119916375: growth differentiation factor 10 [K22674]
119916538: interferon alpha [K05414]
119916580: tumor necrosis factor receptor superfamily member 13B [K05150]
119916870: C-X-C motif chemokine 9 [K05416]
ifngr1l (119916915): interferon gamma receptor 1-like isoform X1 [K05132]
bmp5 (119917025): bone morphogenetic protein 5 [K04663]
cxcl12a (119917251): chemokine (C-X-C motif) ligand 12a (stromal cell-derived factor 1) [K10031]
119917367: tumor necrosis factor receptor superfamily member 6 [K04390]
119917542: interferon alpha [K05414]
gdf10a (119917642): growth/differentiation factor 10 [K22674]
il17ra1a (119918085): interleukin 17 receptor A1a [K05164]
119918320: prolactin [K05439]
lepb (119918395): leptin b [K05424]
il15ra (119918544): interleukin-15 receptor subunit alpha isoform X1 [K05074]
119918589: macrophage colony-stimulating factor 1 receptor 1-like [K05090; EC 2.7.10.1]
119918688: tumor necrosis factor receptor superfamily member 10A/B [K04722]
119918788: granulocyte colony-stimulating factor receptor [K05061]
119918936: bone morphogenetic protein 15 [K05498]
